EMBL GEMs Flavobacterium antarcticum DSM 19726: genome-scale metabolic model of Flavobacterium antarcticum DSM 19726
Built automatically with CarveMe from the RefSeq genome (Machado et al. 2018, PMID 30192979).

The model has 1296 reactions, 991 metabolites and 501 genes. Metabolites by compartment: cytosol 735, periplasm 144, extracellular space 112.
The model file names no subsystems; reactions are grouped by the subsystem or pathway that their identifiers have in BiGG, VMH, KEGG or MetaCyc, so a group may be only a fragment of its pathway.

Subsystems (reactions, genes):
- Exchange and demand reactions: 113, 0
- Cofactor and Prosthetic Group Biosynthesis: 107, 87
- Cell Envelope Biosynthesis: 97, 34
- Nucleotide Salvage Pathway: 91, 44
- Transport, Inner Membrane: 83, 20
- Glycerophospholipid metabolism: 82, 11
- Transport, Outer Membrane Porin: 54, 3
- Lipopolysaccharide Biosynthesis / Recycling: 43, 19
- Alternate Carbon Metabolism: 42, 32
- Membrane Lipid Metabolism: 42, 23
- Transport: 38, 19
- Transport, extracellular: 31, 10
- Murein Recycling: 27, 16
- Purine and Pyrimidine Biosynthesis: 22, 21
- Tyrosine, Tryptophan, and Phenylalanine Metabolism: 20, 15
- Glycolysis / Gluconeogenesis: 18, 18
- Inorganic Ion Transport and Metabolism: 18, 11
- Methionine Metabolism: 17, 13
- Reactions with no subsystem: 17, 10
- Lysine metabolism: 16, 8
- Arginine and proline metabolism: 16, 12
- Histidine metabolism: 14, 12
- Citric Acid Cycle: 13, 14
- Transport, Outer Membrane: 12, 2
- Cysteine Metabolism: 12, 17
- Folate Metabolism: 12, 7
- Valine, leucine, and isoleucine metabolism: 10, 6
- Glycine and Serine Metabolism: 10, 9
- Threonine and Lysine Metabolism: 10, 8
- Amino acids and related molecules: 10, 6
- Pentose phosphate pathway: 9, 8
- Murein Biosynthesis: 9, 6
- Tyrosine metabolism: 7, 4
- Lipids: 7, 7
- Alanine and Aspartate Metabolism: 6, 8
- Aromatic Compound degradation: 6, 2
- NAD Metabolism: 6, 5
- 4 hydroxyphenylacetate catabolism: 5, 1
- Pyruvate metabolism: 5, 3
- Oxidative Phosphorylation: 5, 7
- Glutamate metabolism: 5, 5
- PHAs Metabolism: 4, 1
- Nucleotides and nucleic acids: 4, 4
- Lysine biosynthesis: 4, 2
- Nitrogen metabolism: 4, 2
- Pyrimidine metabolism: 4, 3
- Valine, leucine and isoleucine degradation: 4, 2
- Anaplerotic Reactions: 4, 4
- Riboflavin metabolism: 3, 2
- Nucleotide Metabolism: 3, 3
- TCA cycle: 3, 4
- Amino Acid Metabolism: 3, 3
- Folate biosynthesis: 3, 2
- Sterol Biosynthesis: 3, 1
- Carbohydrates and related molecules: 3, 1
- Glycine, serine, alanine, and threonine metabolism: 3, 2
- Methylglyoxal Metabolism: 3, 2
- Fatty acid synthesis: 3, 2
- Mannan Metabolism: 3, 1
- Fatty Acid Degradation: 2, 3
- Vitamins and Cofactor Biosynthesis: 2, 2
- Glycerolipid metabolism: 2, 2
- cyanophycin metabolism: 2, 2
- Membrane bioenergetics: 2, 1
- Purine metabolism: 2, 2
- Other Amino Acid Metabolism: 2, 2
- Polyprenyl Metabolism: 2, 1
- Fatty acid activation: 2, 1
- Central Metabolism: 2, 5
- Glyoxylate and dicarboxylate metabolism: 2, 2
- Glutathione metabolism: 2, 1
- Starch and sucrose metabolism: 2, 2
- Sulfur metabolism: 2, 0
- Biomass and maintenance functions: 2, 3
- Gluconeogenesis: 2, 1
- Respiration: 2, 2
- Pentose and glucuronate interconversions: 2, 1
- Ubiquinone and other terpenoid-quinone biosynthesis: 1, 1
- Aminosugars metabolism: 1, 0
- Nucleotides: 1, 1
- Coenzymes and prosthetic groups: 1, 1
- IMP Biosynthesis: 1, 2
- Stickland Reaction: 1, 1
- Tryptophan metabolism: 1, 1
- Starch metabolism: 1, 1
- Phenylalanine, tyrosine and tryptophan biosynthesis: 1, 2
- Tetrahydrobiopterin: 1, 1
- Fatty Acid Metabolism: 1, 0
- Glycine, serine and threonine metabolism: 1, 0
- One carbon pool by folate: 1, 2
- Membrane Metabolism: 1, 0
- Putative Transporters: 1, 0
- Glycogen Metabolism: 1, 1
- Calvin cycle/Pentose phosphate pathway: 1, 0
- Butanoate metabolism: 1, 1
- Terpenoid backbone biosynthesis: 1, 1
- Energy Metabolism: 1, 0
- Citrate cycle (TCA cycle): 1, 1
- Fatty acid elongation: 1, 2
- Other: 1, 0
- Nitrite metabolism: 1, 1
- Homogentisate Pathway: 1, 1
- Propanoate metabolism: 1, 2
- Vitamin B6 metabolism: 1, 1
- Pyridoxine Metabolism: 1, 1
- Phosphate and sulfur: 1, 1
- Lipopolysaccharide biosynthesis: 1, 1
- Cofactor and Prosthetic Group Metabolism: 1, 3
- Aromatic Compounds Degradation, Toluene Pathway: 1, 0

Biomass reaction Biomass reaction: 0.000215957 10-Formyltetrahydrofolate + 0.497466 L-Alanine + 0.000215957 S-Adenosyl-L-methionine + 0.286451 L-Arginine + 0.233442 L-Asparagine + 0.233442 L-Aspartate + 52.4155 ATP + 0.00504062 Calcium + 0.00504062 Chloride + 0.000557809 Coenzyme A + 9.68419e-05 Co2+ + 0.129292 CTP + 0.000686609 Cu2+ + 0.0886878 L-Cysteine + 0.0253397 DATP + 0.0261638 DCTP + 0.0261638 DGTP + 0.0253397 DTTP + 0.000215957 Flavin adenine dinucleotide oxidized + 0.00650293 Fe2+ + 0.00756142 Fe3+ + 0.254849 L-Glutamine + 0.254849 L-Glutamate + 0.59329 Glycine + 0.208303 GTP + 47.0666 H2O + 0.0917461 L-Histidine + 0.281354 L-Isoleucine + 0.189029 Potassium + 0.436303 L-Leucine + 0.332324 L-Lysine + 0.148832 L-Methionine + 0.00840103 Magnesium + 0.000215957 5,10-Methylenetetrahydrofolate + 0.000669178 Mn2+ + 9.68419e-05 Menaquinol 8 + 0.00177318 Nicotinamide adenine dinucleotide + 0.000432883 Nicotinamide adenine dinucleotide phosphate + 0.179414 L-Phenylalanine + 0.214074 L-Proline + 0.000215957 Pyridoxal 5'-phosphate + 0.000215957 Riboflavin + 0.208977 L-Serine + 0.004201 Sulfate + 0.000215957 5,6,7,8-Tetrahydrofolate + 0.000215957 Thiamine diphosphate + 0.245675 L-Threonine + 0.0550478 L-Tryptophan + 0.133541 L-Tyrosine + 0.0968419 Undecaprenyl-diphospho-N-acetylmuramoyl-(N-acetylglucosamine)-L-ala-D-glu-meso-2,6-diaminopimeloyl-D-ala-D-ala + 0.139553 UTP + 0.409798 L-Valine + 0.000330231 Zinc => 52.2462 ADP + 52.2462 H+ + 52.242 Phosphate + 0.749462 Diphosphate